# Polycomb repressive complex - Quercus lobata (valley oak)
KEGG pathway qlo03083
Organism: Quercus lobata (valley oak) (Eukaryotes > Plants > Eudicots > Beech family)
Derived from the reference map by orthology, which does not show that the pathway is active here.
Only part of this genome's gene assignments is listed here.
Class: Genetic Information Processing > Chromosome

[Genes]
  115950295: SKP1-like protein 1B [K03094]
  115957086: SKP1-like protein 1A [K03094]
  115963087: SKP1-like protein 1A isoform X1 [K03094]
  115967085: SKP1-like protein 1B [K03094]
  115967764: SKP1-like protein 1A [K03094]
  115968378: SKP1-like protein 1B [K03094]
  115968830: SKP1-like protein 1B [K03094]
  115973470: SKP1-like protein 1 [K03094]
  115974533: SKP1-like protein 1B [K03094]
  115986059: uncharacterized protein LOC115986059 [K03094]
  115986063: SKP1-like protein 1A [K03094]
  115986943: SKP1-like protein 20 [K03094]
  115987865: SKP1-like protein 1 [K03094]
  115988154: SKP1-like protein 4 [K03094]
  115988469: SKP1-like protein 1A [K03094]
  115966299: histone acetyltransferase HAC1-like [K04498; EC 2.3.1.48]
  115975837: histone acetyltransferase HAC1-like isoform X1 [K04498; EC 2.3.1.48]
  HAC1 (115991724): histone acetyltransferase HAC1 isoform X1 [K04498; EC 2.3.1.48]
  115953572: transcription factor-like protein DPA [K04683]
  115954094: transcription factor-like protein DPA isoform X1 [K04683]
  DPB (115960350): transcription factor-like protein DPB [K04683]
  HDA6 (115964008): histone deacetylase 6 [K06067; EC 3.5.1.98]
  115968542: histone deacetylase 19 [K06067; EC 3.5.1.98]
  115974747: histone deacetylase 19-like [K06067; EC 3.5.1.98]
  HDA9 (115979871): histone deacetylase 9 [K06067; EC 3.5.1.98]
  115952454: ubiquitin-conjugating enzyme E2-17 kDa-like [K06689; EC 2.3.2.23]
  115955216: ubiquitin-conjugating enzyme E2 11-like [K06689; EC 2.3.2.23]
  UBC30 (115955535): ubiquitin-conjugating enzyme E2-17 kDa [K06689; EC 2.3.2.23]
  115956245: ubiquitin-conjugating enzyme E2 11-like [K06689; EC 2.3.2.23]
  115957613: ubiquitin-conjugating enzyme E2 11-like isoform X1 [K06689; EC 2.3.2.23]
  115957966: ubiquitin-conjugating enzyme E2 11-like [K06689; EC 2.3.2.23]
  115957976: ubiquitin-conjugating enzyme E2 11-like [K06689; EC 2.3.2.23]
  UBC10 (115960138): ubiquitin-conjugating enzyme E2 10 [K06689; EC 2.3.2.23]
  115968117: ubiquitin-conjugating enzyme E2 10-like [K06689; EC 2.3.2.23]
  115975341: ubiquitin-conjugating enzyme E2-17 kDa-like [K06689; EC 2.3.2.23]
  115984398: ubiquitin-conjugating enzyme E2-17 kDa-like [K06689; EC 2.3.2.23]
  115984969: ubiquitin-conjugating enzyme E2-17 kDa-like [K06689; EC 2.3.2.23]
  115986469: ubiquitin-conjugating enzyme E2-17 kDa [K06689; EC 2.3.2.23]
  115987258: ubiquitin-conjugating enzyme E2-17 kDa-like [K06689; EC 2.3.2.23]
  SPY (115952631): probable UDP-N-acetylglucosamine--peptide N-acetylglucosaminyltransferase SPINDLY isoform X1 [K09667; EC 2.4.1.255]
  115981522: probable UDP-N-acetylglucosamine--peptide N-acetylglucosaminyltransferase SEC isoform X1 [K09667; EC 2.4.1.255]
  115994343: probable UDP-N-acetylglucosamine--peptide N-acetylglucosaminyltransferase SEC [K09667; EC 2.4.1.255]
  RING1A (115955700): putative E3 ubiquitin-protein ligase RING1a [K10695; EC 2.3.2.27]
  115992365: putative E3 ubiquitin-protein ligase RING1a [K10695; EC 2.3.2.27]
  115968876: WD-40 repeat-containing protein MSI3-like [K10752]
  115976106: WD-40 repeat-containing protein MSI4-like [K10752]
  115992760: WD-40 repeat-containing protein MSI4-like [K10752]
  SWN (115972544): histone-lysine N-methyltransferase EZA1 isoform X1 [K11430; EC 2.1.1.356]
  115953919: WD repeat-containing protein LWD1-like [K11805]
  TTG1 (115959267): protein TRANSPARENT TESTA GLABRA 1 [K11805]
  115976309: WD repeat-containing protein LWD1 [K11805]
  UBP13 (115954211): ubiquitin carboxyl-terminal hydrolase 12 isoform X1 [K11838; EC 3.4.19.12]
  115982069: ubiquitin carboxyl-terminal hydrolase 12-like [K11838; EC 3.4.19.12]
  115983684: ubiquitin carboxyl-terminal hydrolase 12-like isoform X1 [K11838; EC 3.4.19.12]
  115983685: ubiquitin carboxyl-terminal hydrolase 12-like isoform X1 [K11838; EC 3.4.19.12]
  115994772: ubiquitin carboxyl-terminal hydrolase 2 [K11844; EC 3.4.19.12]
  115953122: pre-rRNA-processing protein IPI1 [K14827]
